Organism: Cucumis sativus
Source: MapMan bin assignment (MapMan store resource 536)

Genes assigned to this bin (2):
- csav3_3g031030
- csav3_4g037720

MapMan bin: Cell division > cell cycle organisation > sister chromatid separation > spindle assembly checkpoint machinery > checkpoint protein (MAD3/BUBR1)
Identifier: 13.2.5.5.5
Parent bin: Cell division > cell cycle organisation > sister chromatid separation > spindle assembly checkpoint machinery
